Porphyrin and chlorophyll metabolism in unclassified Alistipes (metagenomic species pangenome msp_1026)
Subsystem of Gut microbiome atlas model msp_1026, a genome-scale metabolic model of unclassified Alistipes (metagenomic species pangenome msp_1026). It holds 9 reactions.
The model file names no subsystems; reactions are grouped by the subsystem or pathway that their identifiers have in BiGG, VMH, KEGG or MetaCyc, so a group may be only a fragment of its pathway.

1. 5-Aminolevulinate hydro-lyase(adding 5-aminolevulinate and (rxn00029), EC 4.2.1.24
   2 5-Aminolevulinate => 2 H2O + H+ + Porphobilinogen  (cytosol)

2. Porphobilinogen ammonia-lyase (polymerizing) (rxn00060), EC 2.5.1.61, 4.3.1.8
   H2O + 4 Porphobilinogen => 4 NH3 + Hydroxymethylbilane  (cytosol)

3. Hydroxymethylbilane hydro-lyase(cyclizing) (rxn02264), EC 4.2.1.75
   Hydroxymethylbilane <=> H2O + UroporphyrinogenIII  (cytosol)

4. Protoporphyrin ferro-lyase (rxn00224), EC 4.99.1.1
   Protoporphyrin + Fe2+ => Heme + 2 H+  (cytosol)

5. (S)-4-Amino-5-oxopentanoate 4,5-aminomutase (rxn01629), EC 5.4.3.8
   5-Aminolevulinate <=> L-Glutamate1-semialdehyde  (cytosol)

6. L-glutamate-semialdehyde: NADP+ (rxn06591), EC 1.2.1.70
   NADPH + H+ + L-Glutamyl-tRNA-Glu <=> NADP + L-Glutamate1-semialdehyde + tRNA-Glu  (cytosol)

7. L-Glutamate:tRNA(Glu) ligase (AMP-forming) (rxn06937), EC 6.1.1.17, 6.1.1.24
   ATP + L-Glutamate + H+ + tRNA-Glu => PPi + AMP + L-Glutamyl-tRNA-Glu  (cytosol)

8. L-threonine-O-3-phosphate carboxy-lyase (rxn04385), EC 4.1.1.81
   H+ + L-Threonine phosphate => CO2 + (R)-1-Aminopropan-2-yl phosphate  (cytosol)

9. cob(I)alamin adenosyltransferase (rxn08194), EC 2.5.1.17
   ATP + Cbl <=> Calomide + Triphosphate  (cytosol)